Nutrient uptake > sulfur assimilation > sulfate assimilation
Brassica oleracea, MapMan bin assignment (PLAZA 5.0)

Identifier: 25.2.1
Parent bin: Nutrient uptake > sulfur assimilation
Child terms with annotated genes: Nutrient uptake > sulfur assimilation > sulfate assimilation > ATP sulfurylase (APS) (6); Nutrient uptake > sulfur assimilation > sulfate assimilation > adenosine phosphosulfate kinase (APK) (8); Nutrient uptake > sulfur assimilation > sulfate assimilation > (phospho)adenosine phosphosulfate reductase (APR) (5); Nutrient uptake > sulfur assimilation > sulfate assimilation > Fd-dependent sulfite reductase (SIR) (3)

Nutrient uptake > sulfur assimilation > sulfate assimilation > ATP sulfurylase (APS) (6):
- BolC3t17551H
- BolC2t10465H
- BolC1t02786H
- BolC5t32763H
- BolC7t43161H
- BolC8t49620H

Nutrient uptake > sulfur assimilation > sulfate assimilation > adenosine phosphosulfate kinase (APK) (8):
BolC9t54139H BolC3t20107H BolC3t17899H BolC9t53980H BolC1t00093H BolC5t34967H BolC3t18221H BolC7t46691H

Nutrient uptake > sulfur assimilation > sulfate assimilation > (phospho)adenosine phosphosulfate reductase (APR) (5):
BolC2t10048H BolC3t20670H BolC4t24355H BolC7t45653H BolC9t56166H

Nutrient uptake > sulfur assimilation > sulfate assimilation > Fd-dependent sulfite reductase (SIR) (3):
- BolC3t16697H
- BolC1t05383H
- BolC9t59964H
